Complex: Predicted complex KIC1-PET117-SEC61-SSS1
Organism: Saccharomyces cerevisiae S288C
Complex Portal accession: CPX-27974

Components:
- SEC61 (Protein transport protein SEC61, UniProt P32915)
- SSS1 (Protein transport protein SSS1, UniProt P35179)
- KIC1 (Serine/threonine-protein kinase KIC1, UniProt P38692)
- PET117 (Protein PET117, mitochondrial, UniProt Q02771)

Evidence: machine learning method evidence used in automatic assertion (ECO:0008004)